Fatty acid biosynthesis in Actinopolyspora saharensis

Class: Lipid metabolism. Proteins placed by automatic annotation (unreviewed entries).

Member: beta-ketoacyl-[acyl-carrier-protein] synthase III (EC 2.3.1.180). Genes: fabH (SAMN04489718_1993, A0A1H1DB97)
  malonyl-[ACP] + acetyl-CoA + H(+) = 3-oxobutanoyl-[ACP] + CO2 + CoA [RHEA:12080]
Member: beta-ketoacyl-[acyl-carrier-protein] synthase I (EC 2.3.1.41); beta-ketoacyl-[acyl-carrier-protein] synthase II (EC 2.3.1.179). Genes: SAMN04489718_1995 (A0A1H1DBW3)
  a fatty acyl-[ACP] + malonyl-[ACP] + H(+) = a 3-oxoacyl-[ACP] + holo-[ACP] + CO2 [RHEA:22836]
  (9Z)-hexadecenoyl-[ACP] + malonyl-[ACP] + H(+) = 3-oxo-(11Z)-octadecenoyl-[ACP] + holo-[ACP] + CO2 [RHEA:55040]
Other members. Genes: SAMN04489718_0568 (A0A1H0YN39), SAMN04489718_1602 (A0A1H1AKB1), acpP (SAMN04489718_1994, A0A1H1DCY7)
